Organism: Arabidopsis thaliana

Ligands in cell-cell communication lists:
EXLA3 (Expansin-like A3): listed by PlantPhoneDB; from STRING
PSK4 (Phytosulfokines 3): listed by PlantPhoneDB; from STRING
RALFL24 (Protein RALF-like 24): listed by PlantPhoneDB; from STRING
RALFL32 (Protein RALF-like 32): listed by PlantPhoneDB; from STRING
RALFL33 (Protein RALF-like 33): listed by PlantPhoneDB; from STRING

Receptor: AGP20
Protein name: Arabinogalactan protein 20